Organism: Eragrostis tef

Inferred computationally, by protein orthology, from the curated rice pathway; names of forms and residue numbers follow that pathway's proteins.

Steps, following the curated links (steps without a link are placed after those that make their inputs):

1. Naringenin-chalcone synthase
Equation: 4-coumaroyl-CoA + coumaroyl-CoA + 3 Mal-CoA => apigenin + 3 CO2 + 4 CoA-SH
Takes place in: cytosol
Enzyme or catalyst: Homologues of chalcone synthase (LOC_OS07G11440.1), naringenin-chalcone synthase activity (EC 2.3.1.74)
Where:
  Mal-CoA = malonyl-CoA(5-)
  CoA-SH = coenzyme A(4-)
  Homologues of chalcone synthase (LOC_OS07G11440.1) = any of Et_10B_004143, Et_6A_046339, Et_2B_019598, Et_2B_019595, Et_2A_015420, Et_2B_019600, Et_2A_015421, Et_2B_019596
Leads to: step 2

2. Chalcone isomerase
Equation: apigenin => naringenin
Takes place in: cytosol
Enzyme or catalyst: Homologues of chalcone isomerase (LOC_Os03g60509.1), chalcone isomerase activity (EC 5.5.1.6)
Where:
  naringenin = (S)-naringenin
  Homologues of chalcone isomerase (LOC_Os03g60509.1) = any of Et_6A_046239, Et_9A_062905, Et_6A_046252, Et_4B_038342, Et_4A_034194, Et_9B_065446
Leads to: step 3

3. Naringenin 3-dioxygenase
Equation: naringenin + O2 + 2OG => CO2 + SUCCA + dihydrokaempferol
Takes place in: cytosol
Enzyme or catalyst: Homologues of naringenin,2-oxoglutarate 3-dioxygenase (LOC_OS04G56700.1), flavanone 3-dioxygenase activity (EC 1.14.11.9)
Where:
  2OG = 2-oxoglutarate(2-)
  SUCCA = succinate(2-)
  Homologues of naringenin,2-oxoglutarate 3-dioxygenase (LOC_OS04G56700.1) = any of Et_7B_054070, Et_6A_046240, Et_7A_051324

4. 4-coumaroyl-CoA+coumaroyl-CoA+malonyl-CoA+NADPH->isoliquiritigenin+coenzyme A+CO2+NADP++H2O
Equation: 4-coumaroyl-CoA + coumaroyl-CoA + NADPH + 3 Mal-CoA + H+ => isoliquiritigenin + 3 CO2 + NADP+ + H2O + 4 CoA-SH
Takes place in: cytosol
Enzyme or catalyst: Homologues of chalcone synthase (LOC_OS07G11440.1), acyltransferase activity, transferring groups other than amino-acyl groups (EC 2.3.1)

Participating genes (17): Et_10B_004143, Et_2A_015420, Et_2A_015421, Et_2B_019595, Et_2B_019596, Et_2B_019598, Et_2B_019600, Et_4A_034194, Et_4B_038342, Et_6A_046239, Et_6A_046240, Et_6A_046252, Et_6A_046339, Et_7A_051324, Et_7B_054070, Et_9A_062905, Et_9B_065446

Pathway: Flavonoid biosynthesis
Plant Reactome R-ETE-1119531; GO: flavonoid biosynthetic process (GO:0009813)

Parent pathway: Secondary metabolism